MapMan bin: Protein biosynthesis > organelle machinery > mitochondrial ribosome biogenesis > small ribosomal subunit proteome > component mS87
Species: Zea mays
Database: MapMan bin assignment (MapMan store resource 537)
Identifier: 17.6.1.3.36
Parent bin: Protein biosynthesis > organelle machinery > mitochondrial ribosome biogenesis > small ribosomal subunit proteome

Genes assigned to this bin (2):
- LOC100274728 (uncharacterized LOC100274728)
- LOC100277329 (uncharacterized LOC100277329)
